Organism: Penicillium rubens Wisconsin 54-1255. Proteins placed by automatic annotation (unreviewed entries).

Sub-pathway: 2-dehydro-3-deoxy-D-gluconate from pectin
Step 1 of 5: pectinesterase (EC 3.1.1.11). Genes: Pc20g13370 (B6HGX6)
  [(1->4)-alpha-D-galacturonosyl methyl ester](n) + n H2O = [(1->4)-alpha-D-galacturonosyl](n) + n methanol + n H(+) [RHEA:22380]

Not placed at a step:
Other members. Genes: Pc15g01810 (B6H6B6)

Pathway: pectin degradation (glycan metabolism) in Penicillium rubens Wisconsin 54-1255.
